Galactose metabolism in [Mycoplasma] sp. CAG:877 (metagenomic species pangenome msp_1141)
Subsystem of Gut microbiome atlas model msp_1141, a genome-scale metabolic model of [Mycoplasma] sp. CAG:877 (metagenomic species pangenome msp_1141). It holds 4 reactions.
The model file names no subsystems; reactions are grouped by the subsystem or pathway that their identifiers have in BiGG, VMH, KEGG or MetaCyc, so a group may be only a fragment of its pathway.

1. UDPglucose 4-epimerase, EC 5.1.3.2
   UDP-glucose <-> UDP-galactose  (cytosol)

2. alpha-D-Glucoside glucohydrolase, EC 3.2.1.20, 3.2.1.26, 3.2.1.48
   H2O + Sucrose -> D-Glucose + D-Fructose  (cytosol)

3. ATP:D-galactose 1-phosphotransferase, EC 2.7.1.6
   ATP + Galactose -> ADP + D-Galactose 1-phosphate  (cytosol)

4. ATP:D-tagatose-6-phosphate 1-phosphotransferase, EC 2.7.1.11, 2.7.1.144, 2.7.1.145, 2.7.1.56
   ATP + D-Tagatose 6-phosphate -> ADP + D-Tagatose 1,6-biphosphate  (cytosol)